Organism: Salinivibrio kushneri AL184, genome GCF_005280275.1 (Gammaproteobacteria); 16 of 20 orthologous groups of one pathway present.

- PurF, Glutamine phosphoribosylpyrophosphate amidotransferase (COG0034; EC 2.4.2.14): FCN78_RS09485 (WP_069362062.1, 504 aa)
  5-phospho-beta-D-ribosylamine + L-glutamate + diphosphate = 5-phospho-alpha-D-ribose 1-diphosphate + L-glutamine + H2O
- PurD, Phosphoribosylamine-glycine ligase (COG0151; EC 6.3.4.13): FCN78_RS12175 (WP_077659664.1, 428 aa)
  5-phospho-beta-D-ribosylamine + glycine + ATP = N(1)-(5-phospho-beta-D-ribosyl)glycinamide + ADP + phosphate + H(+)
- PurN, Folate-dependent phosphoribosylglycinamide formyltransferase (COG0299; EC 2.1.2.2): FCN78_RS03495 (WP_077457000.1, 211 aa)
  N(1)-(5-phospho-beta-D-ribosyl)glycinamide + (6R)-10-formyltetrahydrofolate = N(2)-formyl-N(1)-(5-phospho-beta-D-ribosyl)glycinamide + (6S)-5,6,7,8-tetrahydrofolate + H(+)
- PurU, Formyltetrahydrofolate hydrolase (COG0788; EC 3.5.1.10): FCN78_RS04780 (WP_069361423.1, 277 aa)
  (6R)-10-formyltetrahydrofolate + H2O = (6S)-5,6,7,8-tetrahydrofolate + formate + H(+)
- PurL1, Phosphoribosylformylglycinamidine (FGAM) synthase, synthetase domain (COG0046; EC 6.3.5.3): FCN78_RS10005 (WP_077659366.1, 1296 aa)
  N(2)-formyl-N(1)-(5-phospho-beta-D-ribosyl)glycinamide + L-glutamine + ATP + H2O = 2-formamido-N(1)-(5-O-phospho-beta-D-ribosyl)acetamidine + L-glutamate + ADP + phosphate + H(+)
- PurL2, Phosphoribosylformylglycinamidine (FGAM) synthase, glutamine amidotransferase domain (COG0047; EC 6.3.5.3): FCN78_RS10005 (WP_077659366.1, 1296 aa)
  N(2)-formyl-N(1)-(5-phospho-beta-D-ribosyl)glycinamide + L-glutamine + ATP + H2O = 2-formamido-N(1)-(5-O-phospho-beta-D-ribosyl)acetamidine + L-glutamate + ADP + phosphate + H(+)
- PurM, Phosphoribosylaminoimidazole (AIR) synthetase (COG0150; EC 6.3.3.1): FCN78_RS03500 (WP_077649154.1, 347 aa)
  2-formamido-N(1)-(5-O-phospho-beta-D-ribosyl)acetamidine + ATP = 5-amino-1-(5-phospho-beta-D-ribosyl)imidazole + ADP + phosphate + H(+)
- PurK, Phosphoribosylaminoimidazole carboxylase (NCAIR synthetase) (COG0026; EC 6.3.4.18): FCN78_RS12850 (WP_077659779.1, 382 aa)
  5-amino-1-(5-phospho-beta-D-ribosyl)imidazole + hydrogencarbonate + ATP = 5-carboxyamino-1-(5-phospho-D-ribosyl)imidazole + ADP + phosphate + 2 H(+)
- PurE, Phosphoribosylcarboxyaminoimidazole (NCAIR) mutase (COG0041; EC 5.4.99.18): FCN78_RS12845 (WP_077458615.1, 160 aa)
  5-carboxyamino-1-(5-phospho-D-ribosyl)imidazole + H(+) = 5-amino-1-(5-phospho-D-ribosyl)imidazole-4-carboxylate
- PurC, Phosphoribosylaminoimidazole-succinocarboxamide (SAICAR) synthase (COG0152; EC 6.3.2.6): FCN78_RS03775 (WP_069361112.1, 237 aa)
  5-amino-1-(5-phospho-D-ribosyl)imidazole-4-carboxylate + L-aspartate + ATP = (2S)-2-[5-amino-1-(5-phospho-beta-D-ribosyl)imidazole-4-carboxamido]succinate + ADP + phosphate + 2 H(+)
- PurB, Adenylosuccinate lyase (COG0015; EC 4.3.2.2): FCN78_RS09035 (WP_077659391.1, 455 aa)
  (1) N(6)-(1,2-dicarboxyethyl)-AMP = fumarate + AMP. (2) (2S)-2-[5-amino-1-(5-phospho-beta-D-ribosyl)imidazole-4-carboxamido]succinate = 5-amino-1-(5-phospho-beta-D-ribosyl)imidazole-4-carboxamide + fumarate
- PurH, Phosphoribosylaminoimidazolecarboxamide formyltransferase (AICAR transformylase) (COG0138; EC 2.1.2.3): FCN78_RS12170 (WP_077659663.1, 529 aa)
  (6R)-10-formyltetrahydrofolate + 5-amino-1-(5-phospho-beta-D-ribosyl)imidazole-4-carboxamide = 5-formamido-1-(5-phospho-D-ribosyl)imidazole-4-carboxamide + (6S)-5,6,7,8-tetrahydrofolate
- PurA, Adenylosuccinate synthase (COG0104; EC 6.3.4.4): FCN78_RS11760 (WP_069361588.1, 432 aa)
  IMP + L-aspartate + GTP = N(6)-(1,2-dicarboxyethyl)-AMP + GDP + phosphate + 2 H(+)
- GuaB, IMP dehydrogenase/GMP reductase (COG0516; EC 1.1.1.205): FCN78_RS10055 (WP_069363240.1, 487 aa)
  IMP + NAD(+) + H2O = XMP + NADH + H(+)
- GuaA1, GMP synthase, glutamine amidotransferase domain (COG0518; EC 6.3.5.2): FCN78_RS10050 (WP_077659369.1, 525 aa), FCN78_RS15510 (WP_077659744.1, 243 aa)
  XMP + L-glutamine + ATP + H2O = GMP + L-glutamate + AMP + diphosphate + 2 H(+)
- GuaA2, GMP synthase, PP-ATPase domain/subunit (COG0519; EC 6.3.5.2): FCN78_RS10050 (WP_077659369.1, 525 aa)
  XMP + L-glutamine + ATP + H2O = GMP + L-glutamate + AMP + diphosphate + 2 H(+)
Not found in this genome: PurT (COG0027), PurS (COG1828), PurP (COG1759), PurO (COG3363)

Pathway or system: Purine biosynthesis.
